Dioxin degradation - Paludisphaera borealis
KEGG pathway pbor00621
Organism: Paludisphaera borealis (Prokaryotes > Bacteria > Planctomycetota > Paludisphaera)
Genes are placed on KEGG's reference pathway by orthology. The organism may not use every step.
Class: Metabolism > Xenobiotics biodegradation and metabolism

Reactions:
- 2-Hydroxy-2,4-pentadienoate => 4-Hydroxy-2-oxopentanoate. 2-Hydroxy-2,4-pentadienoate + H2O <=> 4-Hydroxy-2-oxopentanoate (R02601, EC 4.2.1.80). Catalysed by 2-keto-4-pentenoate hydratase: mhpD (BSF38_00915).
- 2-Hydroxymuconate <=> gamma-Oxalocrotonate (R03966, EC 5.3.2.6). Catalysed by 4-oxalocrotonate tautomerase: pptA (BSF38_05707).
